DNA replication in Priestia aryabhattai

Class: Genetic information processing. Proteins placed by automatic annotation (unreviewed entries).

Member: ribonucleoside-diphosphate reductase (EC 1.17.4.1). Genes: HNP21_003140 (A0A0J6Q7M6), HNP21_003139 (A0A7W3NBQ9), HNP21_003538 (A0A7W3RGG9)
  a 2'-deoxyribonucleoside 5'-diphosphate + [thioredoxin]-disulfide + H2O = a ribonucleoside 5'-diphosphate + [thioredoxin]-dithiol [RHEA:23252]
